A KEGG organism pathway
Organism: Streptomyces citrinus (Prokaryotes > Bacteria > Actinomycetota > Streptomyces)
The steps and any description are KEGG's general ones. This genome's genes are matched to them by orthology.
Only part of this genome's gene assignments is listed here.

Interactions and regulation (reference wiring, genes placed by orthology):
- Key: -> activation, -| inhibition, => induced expression, =| repressed expression, --- binding, -+- dissociation, ..> indirect effect, -/- lost interaction, ... state change.
- beta-Lactam antibiotics -| mrdA
- beta-Lactam antibiotics -> V2W30_40825 [oppD]/V2W30_25770 [oppF] (indirect effect)
- V2W30_40825 [oppD]/V2W30_25770 [oppF] -> V2W30_14410 [nagZ] (indirect effect)

Genes:
- V2W30_14410: glycoside hydrolase family 3 protein [K01207; EC 3.2.1.52]
- mrdA (V2W30_13555): penicillin-binding protein 2 [K05515; EC 3.4.16.4]
- V2W30_25770: dipeptide ABC transporter ATP-binding protein [K10823]
- V2W30_40825: ABC transporter ATP-binding protein [K15583]

This pathway is beta-Lactam resistance - Streptomyces citrinus.
KEGG pathway scit01501
Class: Human Diseases > Drug resistance: antimicrobial

The beta-lactam antibiotics are the most widely used group of antibiotics, which exert their effect by interfering with the structural crosslinking of peptidoglycans in bacterial cell walls. Over the past decades, a rapid increase in the number of beta-lactam-resistant clinical isolates is observed. Bacterial resistance to beta-lactam antibiotics can be achieved by any of the following strategies: producing inactivating enzymes called beta-lactamases, altering the beta-lactam targets of penicillin-binding proteins (PBPs), reducing transport of beta-lactams into the periplasmic space via changes in porins, and using the mechanisms for exclusion of beta-lactams by way of efflux pumps. Resistance may result from intrinsic properties of organisms, through gene mutations, and through plasmid- and transposon-specified genes.
